Organism: Trichinella nativa. Proteins placed by automatic annotation (unreviewed entries).

Other members. Genes: TSTA3 (T02_8897, A0A0V1KRX6), TSTA3 (T02_4025, A0A0V1KT57), Gmd (T02_6140, A0A0V1L577)

Pathway: GDP-L-fucose biosynthesis via de novo pathway (nucleotide-sugar biosynthesis) in Trichinella nativa.
